Organism: Lotus japonicus
Source: MapMan bin assignment (PLAZA 5.0)

Plastidial SUF system (14):
Lj1g0022661, Lj2g0016022, Lj2g0019507, Lj3g0013242, Lj4g0006915, Lj4g0006181, Lj6g0024347, Lj6g0008086, Lj4g0002387, Lj4g0018547, Lj6g0014097, Lj4g0027809, Lj5g0005763, Lj6g0011770

Mitochondrial ISC system (22):
Lj4g0000264, Lj4g0011407, Lj5g0008296, Lj1g0005576, Lj1g0000800, Lj1g0018366, Lj3g0017538, Lj5g0002159, LjContig00408g0022680, Lj4g0023808, Lj4g0020985, Lj1g0011692, Lj4g0003144, Lj5g0009043, Lj1g0015991, Lj1g0007532, Lj4g0006615, LjContig00141g0025258, Lj4g0026539, Lj2g0024595, Lj2g0010705, Lj6g0005143

Cytosolic CIA system (16):
Lj2g0000431, LjContig00155g0003661, Lj1g0009957, Lj1g0028233, Lj1g0003723, Lj4g0022097, Lj6g0008823, Lj2g0019943, Lj1g0017121, Lj1g0012839, Lj1g0007409, Lj3g0003654, Lj1g0005490, Lj2g0001997, Lj1g0018394, Lj1g0002107

Plastid-to-cytosol transfer (1):
Lj2g0025497

MapMan bin: Coenzyme metabolism > iron-sulfur cluster assembly machinery
Identifier: 7.11
Parent bin: Coenzyme metabolism
Child terms with annotated genes: Coenzyme metabolism > iron-sulfur cluster assembly machinery > plastidial SUF system (14); Coenzyme metabolism > iron-sulfur cluster assembly machinery > mitochondrial ISC system (22); Coenzyme metabolism > iron-sulfur cluster assembly machinery > cytosolic CIA system (16); Coenzyme metabolism > iron-sulfur cluster assembly machinery > plastid-to-cytosol iron-sulfur cluster transfer (1)
